# TRIUR3_12386 targets

Organism: Triticum urartu
Source: PlantRegMap
Method: promoter scan with the factor's binding motif, no further support

Genes with the motif in their promoter (348):
TRIUR3_06631 TRIUR3_04656 TRIUR3_28152 TRIUR3_16801 TRIUR3_33505 TRIUR3_16179 TRIUR3_29972 TRIUR3_08895 TRIUR3_03643 TRIUR3_11153 TRIUR3_13761 TRIUR3_26171 TRIUR3_26908 TRIUR3_11750 TRIUR3_33163 TRIUR3_31655 TRIUR3_20826 TRIUR3_33143 TRIUR3_21806 TRIUR3_30092 TRIUR3_11222 TRIUR3_17750 TRIUR3_11291 TRIUR3_24743 TRIUR3_03743
TRIUR3_06083 TRIUR3_13762 EPlTURG00000001636 TRIUR3_04306 TRIUR3_07059 TRIUR3_31172 TRIUR3_02270 TRIUR3_20883 EPlTURG00000000300 TRIUR3_24244 TRIUR3_08272 TRIUR3_21444 TRIUR3_00980 TRIUR3_30607 TRIUR3_06420 TRIUR3_08521 TRIUR3_23874 TRIUR3_07922 EPlTURG00000000396 TRIUR3_17404 TRIUR3_24297 TRIUR3_26999 TRIUR3_28527 TRIUR3_19123 TRIUR3_06801
TRIUR3_25485 TRIUR3_14536 TRIUR3_27783 TRIUR3_31632 TRIUR3_25339 TRIUR3_29355 EPlTURG00000001393 TRIUR3_04683 TRIUR3_06285 TRIUR3_10615 TRIUR3_12932 TRIUR3_27534 TRIUR3_15079 TRIUR3_31876 TRIUR3_22314 TRIUR3_19205 TRIUR3_09378 TRIUR3_12184 TRIUR3_08385 TRIUR3_26762 TRIUR3_07719 TRIUR3_16696 EPlTURG00000002525 TRIUR3_23443 TRIUR3_05896
TRIUR3_29940 TRIUR3_16030 TRIUR3_11935 TRIUR3_21554 TRIUR3_30088 TRIUR3_27686 TRIUR3_14553 TRIUR3_18634 TRIUR3_23141 TRIUR3_20571 TRIUR3_27931 EPlTURG00000001080 TRIUR3_34523 TRIUR3_10301 TRIUR3_17756 TRIUR3_30801 TRIUR3_20922 TRIUR3_25395 TRIUR3_29134 TRIUR3_27763 TRIUR3_28385 TRIUR3_09856 TRIUR3_32713 TRIUR3_06997 TRIUR3_04047
TRIUR3_16959 TRIUR3_00822 TRIUR3_14755 TRIUR3_25804 TRIUR3_13801 TRIUR3_05750 TRIUR3_08845 TRIUR3_00397 TRIUR3_19749 TRIUR3_35255 TRIUR3_06405 TRIUR3_14426 TRIUR3_17812 TRIUR3_22435 TRIUR3_12351 EPlTURG00000001844 TRIUR3_22953 TRIUR3_13359 TRIUR3_24677 TRIUR3_21218 TRIUR3_03177 TRIUR3_12926 TRIUR3_03969 TRIUR3_18488 TRIUR3_24280
TRIUR3_35102 TRIUR3_02346 TRIUR3_22660 TRIUR3_06048 TRIUR3_09800 TRIUR3_11513 TRIUR3_22972 TRIUR3_18018 TRIUR3_20507 TRIUR3_17329 TRIUR3_02200 TRIUR3_15181 TRIUR3_16120 TRIUR3_28759 TRIUR3_00217 TRIUR3_32495 TRIUR3_21251 TRIUR3_05102 TRIUR3_18136 TRIUR3_28428 TRIUR3_25364 TRIUR3_09666 TRIUR3_14531 TRIUR3_05737 TRIUR3_21006
TRIUR3_14734 TRIUR3_18436 TRIUR3_12659 TRIUR3_26198 TRIUR3_09127 TRIUR3_14751 TRIUR3_28674 TRIUR3_19325 TRIUR3_20957 TRIUR3_29754 TRIUR3_34693 TRIUR3_35294 TRIUR3_00221 TRIUR3_06501 TRIUR3_21415 TRIUR3_29922 TRIUR3_19616 TRIUR3_31163 TRIUR3_28056 TRIUR3_17115 TRIUR3_11909 TRIUR3_32861 TRIUR3_18807 TRIUR3_29267 TRIUR3_03291
TRIUR3_32554 TRIUR3_17121 TRIUR3_31360 TRIUR3_21340 TRIUR3_22867 TRIUR3_13256 TRIUR3_14683 TRIUR3_11779 TRIUR3_14725 TRIUR3_22500 TRIUR3_15492 TRIUR3_29420 TRIUR3_09902 TRIUR3_14785 TRIUR3_31786 TRIUR3_07620 TRIUR3_29279 TRIUR3_02697 TRIUR3_01584 TRIUR3_34133 TRIUR3_31280 TRIUR3_15267 TRIUR3_10401 TRIUR3_26157 TRIUR3_14950
TRIUR3_25615 TRIUR3_06987 TRIUR3_16205 TRIUR3_18118 TRIUR3_25941 TRIUR3_10688 TRIUR3_24993 TRIUR3_15304 TRIUR3_35289 TRIUR3_07760 TRIUR3_13314 TRIUR3_06205 TRIUR3_26742 TRIUR3_25501 TRIUR3_22754 TRIUR3_34087 TRIUR3_32108 TRIUR3_07739 EPlTURG00000001300 TRIUR3_25638 TRIUR3_03222 TRIUR3_01845 TRIUR3_06964 TRIUR3_00441 TRIUR3_05225
TRIUR3_12453 TRIUR3_11841 EPlTURG00000001761 TRIUR3_02926 EPlTURG00000000046 TRIUR3_12901 TRIUR3_09743 TRIUR3_15377 TRIUR3_07941 TRIUR3_11052 TRIUR3_18704 TRIUR3_10475 TRIUR3_06409 TRIUR3_33684 TRIUR3_00606 TRIUR3_06408 TRIUR3_28901 TRIUR3_34096 TRIUR3_08383 TRIUR3_13375 TRIUR3_34009 TRIUR3_16225 TRIUR3_35151 TRIUR3_17873 TRIUR3_02520
TRIUR3_20653 TRIUR3_06750 TRIUR3_33035 TRIUR3_25949 TRIUR3_34386 TRIUR3_33462 TRIUR3_34065 TRIUR3_11590 TRIUR3_20874 TRIUR3_33793 TRIUR3_03185 TRIUR3_17738 TRIUR3_26381 TRIUR3_27053 TRIUR3_13447 TRIUR3_06694 TRIUR3_19684 TRIUR3_21667 TRIUR3_09425 TRIUR3_31497 TRIUR3_33040 TRIUR3_06188 TRIUR3_06604 TRIUR3_20535 TRIUR3_27435
TRIUR3_29828 TRIUR3_23745 TRIUR3_00764 TRIUR3_20524 TRIUR3_23915 TRIUR3_01015 TRIUR3_02049 TRIUR3_03255 TRIUR3_32365 TRIUR3_22804 TRIUR3_08652 TRIUR3_32152 TRIUR3_19406 TRIUR3_08299 TRIUR3_26240 TRIUR3_12035 TRIUR3_18507 TRIUR3_31284 TRIUR3_11152 TRIUR3_32777 TRIUR3_05728 TRIUR3_34196 TRIUR3_33423 TRIUR3_14328 TRIUR3_21153
TRIUR3_32480 TRIUR3_09225 TRIUR3_16467 TRIUR3_31562 TRIUR3_03934 TRIUR3_17912 TRIUR3_01550 TRIUR3_15535 TRIUR3_04620 TRIUR3_18403 TRIUR3_18851 TRIUR3_22067 TRIUR3_27916 TRIUR3_32446 TRIUR3_07058 TRIUR3_19255 TRIUR3_07842 TRIUR3_17059 TRIUR3_35300 TRIUR3_18079 TRIUR3_09986 TRIUR3_31076 TRIUR3_00431 TRIUR3_15983 EPlTURG00000000979
TRIUR3_05647 TRIUR3_19190 TRIUR3_06659 TRIUR3_30123 TRIUR3_30005 TRIUR3_23301 TRIUR3_10204 TRIUR3_17469 TRIUR3_27588 TRIUR3_35457 TRIUR3_16915 TRIUR3_13139 TRIUR3_34421 TRIUR3_10580 TRIUR3_26947 TRIUR3_21626 TRIUR3_18417 TRIUR3_21495 TRIUR3_01258 TRIUR3_09287 TRIUR3_23820 TRIUR3_08990 TRIUR3_29440
